A KEGG organism pathway
Organism: Veillonella orientalis (Prokaryotes > Bacteria > other Bacillota > Veillonella)
Derived from the reference map by orthology, which does not show that the pathway is active here.

## Reaction sequence 1
Step 1: L-Serine => O-Acetyl-L-serine. L-Serine + Acetyl-CoA <=> O-Acetyl-L-serine + CoA (R00586, EC 2.3.1.30). Catalysed by serine O-acetyltransferase: VEIS_01330.
Step 2: O-Acetyl-L-serine + Hydrogen sulfide => L-Cysteine. O-Acetyl-L-serine + Hydrogen sulfide <=> L-Cysteine + Acetate (R00897, EC 2.5.1.47). Catalysed by cysteine synthase: cysK_1 (VEIS_01320), cysK_2 (VEIS_15660).

## Further reactions
Sulfite <=> Hydrogen sulfide. Hydrogen sulfide + 6 Oxidized ferredoxin + 3 H2O <=> Sulfite + 6 Reduced ferredoxin + 6 H+ (R00859, EC 1.8.7.1). Catalysed by sulfite reductase (ferredoxin): VEIS_16610.
3'-Phosphoadenylyl sulfate => Adenylyl sulfate. 3'-Phosphoadenylyl sulfate + H2O <=> Adenylyl sulfate + Orthophosphate (R00508, EC 3.1.3.7). Catalysed by bifunctional oligoribonuclease and PAP phosphatase NrnA: VEIS_05370.
O-Succinyl-L-homoserine + Hydrogen sulfide => Succinate + L-Homocysteine. O-Succinyl-L-homoserine + Hydrogen sulfide <=> L-Homocysteine + Succinate (R01288, EC 2.5.1.48). Catalysed by cystathionine gamma-synthase: VEIS_02490.
Thiosulfate => Sulfite. Thiosulfate + Cyanide ion <=> Sulfite + Thiocyanate (R01931, EC 2.8.1.1). Catalysed by thiosulfate/3-mercaptopyruvate sulfurtransferase: VEIS_15410.
L-Homoserine => O-Succinyl-L-homoserine. Succinyl-CoA + L-Homoserine <=> CoA + O-Succinyl-L-homoserine (R01777, EC 2.3.1.46). Catalysed by homoserine O-succinyltransferase/O-acetyltransferase: metA (VEIS_02510).

This pathway is Sulfur metabolism - Veillonella orientalis.
KEGG pathway vor00920
Class: Metabolism > Energy metabolism

## Modules complete in this genome
Cysteine biosynthesis, serine => cysteine (M00021)
